Pathway: Quorum sensing - Candidatus Palibaumannia cicadellinicola B-GSS
KEGG pathway bcig02024
Organism: Candidatus Palibaumannia cicadellinicola B-GSS (Prokaryotes > Bacteria > other Gammaproteobacteria > Palibaumannia)
Projected from a reference pathway through KEGG orthologs, so not all of it need apply to this organism.
Class: Cellular Processes > Cellular community - prokaryotes

Quorum sensing (QS) is a regulatory system that allows bacteria to share information about cell density and adjust gene expression accordingly. All QS bacteria produce and release chemical signal molecules called autoinducers (AIs) that increase in concentration as a function of cell density. The most commonly studied AIs belong to one of the following three categories: acylated homoserine lactones, also referred to as AI-1, used by Gram-negative bacteria; peptide signals, used by Gram-positive bacteria; and AI-2, used by both Gram-negative and Gram-positive bacteria. QS can be divided into at least 4 steps: production of AIs by the bacterial cell; release of AIs, either actively or passively, into the surrounding environment; recognition of AIs by specific receptors; and leading to changes in gene regulation once they exceed a threshold concentration. The processes controlled by QS include virulence, competence, conjugation, antibiotic production, motility, sporulation, and biofilm formation.

Interactions and regulation (reference wiring, genes placed by orthology)
- Key: -> activation, -| inhibition, => induced expression, =| repressed expression, --- binding, -+- dissociation, ..> indirect effect, -/- lost interaction, ... state change.
- crp => zur

Genes
- crp (AB162_496): Cyclic AMP receptor protein [K10914]
- zur (AB162_434): Zinc uptake regulation protein [K09823]
- ribA (AB162_247): GTP cyclohydrolase II [K01497; EC 3.5.4.25]
- ribD (AB162_546): Diaminohydroxyphosphoribosylaminopyrimidine deaminase [K11752; EC 3.5.4.26, 1.1.1.193]
- yidC (AB162_115): Inner membrane protein translocase component YidC, long form [K03217]
- secE (AB162_442): Preprotein translocase subunit SecE [K03073]
- secG (AB162_581): Preprotein translocase subunit SecG [K03075]
- secY (AB162_294): Preprotein translocase secY subunit [K03076]
- yajC (AB162_543): Preprotein translocase subunit [K03210]
- secA (AB162_460): Protein export cytoplasm protein SecA ATPase RNA helicase [K03070; EC 7.4.2.8]
- ftsY (AB162_041): Signal recognition particle receptor protein FtsY (alpha subunit) [K03110]
- ffh (AB162_175): Signal recognition particle, subunit Ffh SRP54 [K03106; EC 3.6.5.4]
